Proteasomal Pup-dependent pathway in Lentzea tibetensis

Class: Protein degradation. Proteins placed by automatic annotation (unreviewed entries).

Other members. Genes: pafA (FKR81_34105, A0A563EJ23), pup (FKR81_34000, A0A563EJ94), prcB (FKR81_34005, A0A563EJA0), prcA (FKR81_34010, A0A563EJX8)
